Organism: Ceratophyllum demersum
Source: MapMan bin assignment (PLAZA 5.0)

Arabinogalactan-protein (40):
CDE01G0280, CDE01G0781, CDE02G1566, CDE02G1900, CDE02G2277, CDE02G3817, CDE02G4173, CDE02G4411, CDE03G0415, CDE04G0093, CDE04G0223, CDE04G2348, CDE04G2545, CDE04G3266, CDE04G3565, CDE04G3587, CDE05G1311, CDE05G2271, CDE05G2527, CDE05G2550, CDE05G2784, CDE05G2886, CDE06G0181, CDE06G1832, CDE06G2186,
CDE07G0122, CDE07G0140, CDE07G0236, CDE07G1384, CDE09G0685, CDE09G1342, CDE10G0341, CDE10G0358, CDE10G0509, CDE10G0740, CDE10G1092, CDE10G1095, CDE10G1119, CDE11G0035, CDE11G0110

Extensin (11):
CDE06G2220, CDE03G0377, CDE11G0685, CDE04G3283, CDE02G2543, CDE05G0421, CDE05G0105, CDE01G0249, CDE01G0064, CDE10G0614, CDE05G3254

MapMan bin: Cell wall organisation > cell wall proteins > hydroxyproline-rich glycoprotein activities
Identifier: 21.4.1
Parent bin: Cell wall organisation > cell wall proteins
Child terms with annotated genes: Cell wall organisation > cell wall proteins > hydroxyproline-rich glycoprotein activities > arabinogalactan-protein activities (40); Cell wall organisation > cell wall proteins > hydroxyproline-rich glycoprotein activities > extensin activities (11)
